16S rRNA modification in Pseudocitrobacter corydidari

Genome GCF_021172065.1 (Gammaproteobacteria); 12 of 16 orthologous groups present.

- RsmA, 16S rRNA A1518 and A1519 N6-dimethyltransferase RsmA/KsgA/DIM1 (COG0030; EC 2.1.1.182): G163CM_RS14260 (WP_015965957.1, 273 aa)
- RsmB, 16S rRNA C967 or C1407 C5-methylase, RsmB/RsmF family (COG0144; EC 2.1.1.176): G163CM_RS04220 (WP_231827024.1, 476 aa), G163CM_RS20110 (WP_231826064.1, 429 aa)
- RsmC, 16S rRNA G1207 or 23S rRNA G1835 methylase RsmC/RlmG (COG2813; EC 2.1.1.172;EC 2.1.1.174): G163CM_RS14760 (WP_231825466.1, 343 aa), G163CM_RS21125 (WP_231826173.1, 378 aa)
- RsmD, 16S rRNA G966 N2-methylase RsmD (COG0742; EC 2.1.1.171): G163CM_RS19325 (WP_149464099.1, 198 aa)
- RsmE, 16S rRNA U1498 N3-methylase RsmE (COG1385; EC 2.1.1.193): G163CM_RS21920 (WP_189623858.1, 243 aa)
- RsmG, 16S rRNA G527 N7-methylase RsmG (COG0357; EC 2.1.1.170): G163CM_RS17910 (WP_231825822.1, 207 aa)
- RmsH, 16S rRNA C1402 N4-methylase RsmH (COG0275; EC 2.1.1.199): G163CM_RS14100 (WP_231825383.1, 313 aa)
- RsmI, 16S rRNA C1402 (ribose-2'-O) methylase RsmI (COG0313; EC 2.1.1.198): G163CM_RS20870 (WP_231826137.1, 287 aa)
- RimM, 16S rRNA maturation factor RimM (COG0806): G163CM_RS00290 (WP_015963359.1, 182 aa)
- RsuA, 16S rRNA U516 or 23S rRNA U2605 pseudouridylate synthase RsuA (COG1187; EC 5.4.99.19): G163CM_RS02190 (WP_231826711.1, 235 aa), G163CM_RS07430 (WP_015964655.1, 294 aa), G163CM_RS08000 (WP_015964824.1, 215 aa), G163CM_RS16465 (WP_231825662.1, 290 aa)
- YbeY, 16S rRNA maturation RNase YbeY (COG0319): G163CM_RS10935 (WP_015965365.1, 155 aa)
- RlmE, 16S rRNA U1369 methylase RlmE/FtsJ (COG0293): G163CM_RS20710 (WP_015962846.1, 209 aa)
Not found in this genome: IMP4 (COG2136), Nop10 (COG2260), Tsr3 (COG2042), GAR1 (COG3277)
